MapMan bin: Protein modification > phosphorylation > protein tyrosine phosphatase (PTP) superfamily > classical PTP phosphatase
Species: Chenopodium quinoa
Database: MapMan bin assignment (MapMan store resource 546)
Identifier: 18.4.24.1
Parent bin: Protein modification > phosphorylation > protein tyrosine phosphatase (PTP) superfamily

Genes assigned to this bin (2):
- aur62004668-ra
- aur62023587-ra
